Glutathione redox reactions I

Organism: Setaria italica
Source: Plant Reactome R-SIT-1119437

Inferred computationally, by protein orthology, from the curated rice pathway; names of forms and residue numbers follow that pathway's proteins.

Part of: Cofactor biosyntheses

Steps in order:

1. glutathione peroxidase
H2O2 + 2 GSH => GSSG + 2 H2O
Location: cytosol
Catalyst: Glutathione peroxidase., glutathione peroxidase activity (EC 1.11.1.9)
Where:
  GSH = glutathionate(1-)
  GSSG = glutathione disulfide(2-)
  Glutathione peroxidase. = any of LOC101770687, LOC101776343, LOC101776814, LOC101764634, LOC101786937
Followed by: step 2

2. Glutathione-disulfide reductase
GSSG + NADPH + H+ => 2 GSH + NADP+
Location: cytosol
Catalyst: Glutathione-disulfide reductase., glutathione-disulfide reductase (NADPH) activity (EC 1.8.1.7)
Where:
  Glutathione-disulfide reductase. = any of LOC101759106, LOC101783787
Followed by: step 1

Participating genes (7): LOC101759106, LOC101764634, LOC101770687, LOC101776343, LOC101776814, LOC101783787, LOC101786937